A KEGG organism pathway
Organism: Oceanimonas sp. GK1 (Prokaryotes > Bacteria > other Gammaproteobacteria > Oceanimonas)
Genes are placed on KEGG's reference pathway by orthology. The organism may not use every step.

[Reaction sequence 1]
Step 1: Choline => Betaine aldehyde. Choline + Acceptor <=> Betaine aldehyde + Reduced acceptor (R01025, EC 1.1.99.1). Catalysed by choline dehydrogenase: GU3_07765.
Step 2: Betaine aldehyde => Betaine. Betaine aldehyde + NAD+ + H2O <=> Betaine + NADH + 2 H+ (R02565, EC 1.2.1.8). Catalysed by betaine-aldehyde dehydrogenase: GU3_07770. Alternatively: Betaine aldehyde + NADP+ + H2O <=> Betaine + NADPH + 2 H+ (R02566, EC 1.2.1.8). Catalysed by betaine-aldehyde dehydrogenase: GU3_07770.

[Reaction sequence 2 (genes listed for only part of it)]
Step 1: Tetrahydrofolate <=> 5,10-Methylenetetrahydrofolate. 5,10-Methylenetetrahydrofolate + Glycine + H2O <=> Tetrahydrofolate + L-Serine (R00945, EC 2.1.2.1). Catalysed by glycine hydroxymethyltransferase: glyA (GU3_05745), glyA (GU3_08130).
Step 2: 5,10-Methylenetetrahydrofolate <=> 5,10-Methenyltetrahydrofolate. 5,10-Methylenetetrahydrofolate + NADP+ <=> 5,10-Methenyltetrahydrofolate + NADPH (R01220, EC 1.5.1.5). Catalysed by methylenetetrahydrofolate dehydrogenase (NADP+) / methenyltetrahydrofolate cyclohydrolase: GU3_07625.
Step 3: 5,10-Methenyltetrahydrofolate <=> 10-Formyltetrahydrofolate. 5,10-Methenyltetrahydrofolate + H2O <=> 10-Formyltetrahydrofolate + H+ (R01655, EC 3.5.4.9). Catalysed by methylenetetrahydrofolate dehydrogenase (NADP+) / methenyltetrahydrofolate cyclohydrolase: GU3_07625.
Step 4: 10-Formyltetrahydrofolate <=> Tetrahydrofolate. Reaction R00943. No gene is listed for this step.

[Further reactions]
- L-Methionine => S-Adenosyl-L-methionine. Orthophosphate + Diphosphate + S-Adenosyl-L-methionine <=> ATP + L-Methionine + H2O (R00177, EC 2.5.1.6). Catalysed by S-adenosylmethionine synthetase: GU3_08350.
- 5-Methyltetrahydrofolate <=> Tetrahydrofolate. 5-Methyltetrahydrofolate + L-Homocysteine <=> Tetrahydrofolate + L-Methionine (R00946, EC 2.1.1.13). Catalysed by 5-methyltetrahydrofolate--homocysteine methyltransferase: metH (GU3_04005).
- Tetrahydrofolate <=> 5,10-Methylenetetrahydrofolate. [Protein]-S8-aminomethyldihydrolipoyllysine + Tetrahydrofolate <=> Dihydrolipoylprotein + 5,10-Methylenetetrahydrofolate + Ammonia (R04125, EC 2.1.2.10). Catalysed by glycine cleavage system T protein (aminomethyltransferase): gcvT (GU3_07450).
- 5,10-Methylenetetrahydrofolate <=> Dihydrofolate. dUMP + 5,10-Methylenetetrahydrofolate <=> Dihydrofolate + dTMP (R02101, EC 2.1.1.45). Catalysed by thymidylate synthase: thyA (GU3_04740).
- Dihydrofolate <=> Tetrahydrofolate. Tetrahydrofolate + NAD+ <=> Dihydrofolate + NADH + H+ (R00936, EC 1.5.1.3). Catalysed by dihydrofolate reductase: GU3_05460.
- Dihydrofolate <=> Tetrahydrofolate. Tetrahydrofolate + NADP+ <=> Dihydrofolate + NADPH + H+ (R00939, EC 1.5.1.3). Catalysed by dihydrofolate reductase: GU3_05460.
- 5,10-Methylenetetrahydrofolate => 5-Methyltetrahydrofolate. 5-Methyltetrahydrofolate + NAD+ <=> 5,10-Methylenetetrahydrofolate + NADH + H+ (R07168, EC 1.5.1.54). Catalysed by methylenetetrahydrofolate reductase (NADH): GU3_03525.
- 5,10-Methenyltetrahydrofolate => Folinic acid. Folinic acid <=> 5,10-Methenyltetrahydrofolate + H2O (R02300, EC 2.1.2.10). Catalysed by glycine cleavage system T protein (aminomethyltransferase): gcvT.
- Folinic acid => 5,10-Methenyltetrahydrofolate. ATP + Folinic acid + H+ <=> ADP + Orthophosphate + 5,10-Methenyltetrahydrofolate (R02301, EC 6.3.3.2). Catalysed by 5-formyltetrahydrofolate cyclo-ligase: GU3_07420.
- 5,10-Methenyltetrahydrofolate => Tetrahydrofolate. 5'-Phosphoribosylglycinamide + 5,10-Methenyltetrahydrofolate + H2O <=> 5'-Phosphoribosyl-N-formylglycinamide + Tetrahydrofolate (R04326, EC 2.1.2.2). Catalysed by phosphoribosylglycinamide formyltransferase 1: GU3_06355.
- 10-Formyltetrahydrofolate => Tetrahydrofolate. 10-Formyltetrahydrofolate + H2O <=> Formate + Tetrahydrofolate (R00944, EC 3.5.1.10). Catalysed by formyltetrahydrofolate deformylase: GU3_08155, GU3_08835, purU (GU3_12335).
- 10-Formyltetrahydrofolate <=> Tetrahydrofolate. 10-Formyltetrahydrofolate + 5'-Phosphoribosylglycinamide <=> Tetrahydrofolate + 5'-Phosphoribosyl-N-formylglycinamide (R04325, EC 2.1.2.2). Catalysed by phosphoribosylglycinamide formyltransferase 1: GU3_06355.
- 10-Formyltetrahydrofolate <=> Tetrahydrofolate. 10-Formyltetrahydrofolate + 1-(5'-Phosphoribosyl)-5-amino-4-imidazolecarboxamide <=> Tetrahydrofolate + 1-(5'-Phosphoribosyl)-5-formamido-4-imidazolecarboxamide (R04560, EC 2.1.2.3). Catalysed by phosphoribosylaminoimidazolecarboxamide formyltransferase / IMP cyclohydrolase: GU3_14195.
- Folate => Tetrahydrofolate. Tetrahydrofolate + 2 NAD+ <=> Folate + 2 NADH + 2 H+ (R00937, EC 1.5.1.3). Catalysed by dihydrofolate reductase: GU3_05460.
- Folate => Tetrahydrofolate. Tetrahydrofolate + 2 NADP+ <=> Folate + 2 NADPH + 2 H+ (R00940, EC 1.5.1.3). Catalysed by dihydrofolate reductase: GU3_05460.
- Folate <=> Dihydrofolate. Dihydrofolate + NAD+ <=> Folate + NADH + H+ (R02235, EC 1.5.1.3). Catalysed by dihydrofolate reductase: GU3_05460.
- Folate <=> Dihydrofolate. Dihydrofolate + NADP+ <=> Folate + NADPH + H+ (R02236, EC 1.5.1.3). Catalysed by dihydrofolate reductase: GU3_05460.

[Other genes on the map]
- GU3_07460: glycine dehydrogenase [K00281; EC 1.4.4.2]
- GU3_15335: dihydrolipoamide dehydrogenase [K00382; EC 1.8.1.4]
- GU3_07455: glycine cleavage system protein H [K02437]

Name of this pathway: One carbon pool by folate - Oceanimonas sp. GK1
KEGG pathway oce00670
Class: Metabolism > Metabolism of cofactors and vitamins

[Modules complete in this genome]
- Tetrahydrofolate biosynthesis, GTP => THF (M00126)
- Betaine biosynthesis, choline => betaine (M00555)
- Glycine cleavage system (M00621)
